One subsystem of AGORA2 Massilioclostridium coli DSM 103344, a genome-scale metabolic model of Massilioclostridium coli DSM 103344, version 2.01: 45 reactions and 22 genes.
Reactions are grouped by the subsystem they have in other AGORA2 strains.

- AMP + ATP ⇌ 2 ADP in the cytoplasm. Adenylate Kinase (EC 2.7.4.3), encoded by BQ2683_RS03800.
- AMP + dTTP ⇌ ADP + dTDP in the cytoplasm. adenylate kinase (dTTP), no gene assigned.
- AMP + triphosphate(5-) ⇌ ADP + Diphosphate in the cytoplasm. adenylate kinase (Inorganic triphosphate) (EC 2.7.4.3), encoded by BQ2683_RS03800.
- ADPribose + H2O → AMP + 2 H+ + alpha-D-Ribose 5-phosphate in the cytoplasm. ADPribose Diphosphatase (EC 3.6.1.13), encoded by BQ2683_RS00715.
- H2O + adenosine 3,5-bismonophosphate(4-) → AMP + phosphate in the cytoplasm. 3, 5-Bisphosphate Nucleotidase (EC 3.1.3.7, 3.1.3.97), no gene assigned.
- ATP + Ammonium + UTP → ADP + CTP + 2 H+ + phosphate in the cytoplasm. CTP Synthase (NH3) (EC 6.3.4.2), encoded by BQ2683_RS04145.
- CTP + H2O → CMP + H+ + Diphosphate in the cytoplasm. Nucleoside triphosphate pyrophosphorylase (ctp) (EC 3.6.1.65, 3.6.1.8, 3.6.1.9), encoded by BQ2683_RS02195.
- CTP + Reduced thioredoxin → dCTP + H2O + Oxidized thioredoxin in the cytoplasm. ribonucleoside-triphosphate reductase (CTP) (EC 1.17.4.2), encoded by BQ2683_RS05910.
- Cytidine + H2O → cytosine + D-ribose in the cytoplasm. Cytidine hydrolase (EC 3.2.2.8), encoded by BQ2683_RS09530.
- ATP + Cytidine → ADP + CMP + H+ in the cytoplasm. ATPcytidine 5-Phosphotransferase (EC 2.7.1.213, 2.7.1.48), encoded by BQ2683_RS02185.
- Cytidine + GTP → CMP + GDP + H+ in the cytoplasm. cytidine kinase (GTP) (EC 2.7.1.213, 2.7.1.48), encoded by BQ2683_RS02185.
- Cytidine + ITP(3-) → CMP + H+ + IDP(3-) in the cytoplasm. ITPcytidine 5-phosphotransferase (EC 2.7.4.14), encoded by BQ2683_RS02185.
- Cytidine + UTP → CMP + H+ + UDP in the cytoplasm. UTPcytidine 5-phosphotransferase (EC 2.7.1.48), encoded by BQ2683_RS02185.
- ATP + CMP ⇌ ADP + CDP in the cytoplasm. Cytidylate Kinase (CMP) (EC 2.7.4.14, 2.7.4.25), encoded by BQ2683_RS05720 or BQ2683_RS06695.
- ATP + dCMP ⇌ ADP + dCDP in the cytoplasm. Cytidylate Kinase (dCMP) (EC 2.7.4.13, 2.7.4.14, 2.7.4.25), encoded by BQ2683_RS06695 or BQ2683_RS05720.
- H2O + Inosine → Hypoxanthine + D-ribose in the cytoplasm. Inosine hydrolase (EC 3.2.2.8), encoded by BQ2683_RS09530.
- dAMP(2-) + H2O → 2-deoxyadenosine + phosphate in the cytoplasm. 5-Nucleotidase (dAMP) (EC 3.1.3.5, 3.1.3.89), encoded by BQ2683_RS06565 or BQ2683_RS05805 or BQ2683_RS10750.
- AMP + H2O → Adenosine + phosphate in the cytoplasm. 5-Nucleotidase (AMP) (EC 3.1.3.5), encoded by BQ2683_RS06565.
- GTP + H2O → GDP + H+ + phosphate in the cytoplasm. nucleoside-triphosphatase (GTP) (EC 3.6.1.15, 3.6.1.5, 3.6.5.1), encoded by BQ2683_RS09615.
- dITP(4-) + H2O → 2-deoxyinosine 5-phosphate(2-) + H+ + Diphosphate in the cytoplasm. Nucleoside Triphosphate Pyrophosphorylase (dITP) (EC 3.6.1.-, 3.6.1.66), encoded by BQ2683_RS02620.
- H2O + XTP → H+ + Diphosphate + Xanthosine 5-phosphate in the cytoplasm. Nucleoside Triphosphate Pyrophosphorylase (XTP) (EC 3.6.1.19), encoded by BQ2683_RS02620.
- ATP + L-glutamine + H2O + Xanthosine 5-phosphate → AMP + L-glutamate + GMP + 2 H+ + Diphosphate in the cytoplasm. GMP Synthase (EC 6.3.5.2), encoded by BQ2683_RS04345 or BQ2683_RS04345.
- ATP + GMP ⇌ ADP + GDP in the cytoplasm. Guanylate Kinase (GMP:ATP) (EC 2.7.4.8), encoded by BQ2683_RS09560.
- dATP + GMP ⇌ dADP + GDP in the cytoplasm. guanylate kinase (GMPdATP) (EC 2.7.4.8), encoded by BQ2683_RS09560.
- ATP + dAMP(2-) ⇌ ADP + dADP in the cytoplasm. ATP:AMP Phosphotransferase Ec:2.7.4.11, encoded by BQ2683_RS03800.
- GMP + H2O → Guanosine + phosphate in the cytoplasm. 5-Nucleotidase (GMP) (EC 3.1.3.5), encoded by BQ2683_RS06565 or BQ2683_RS05805 or BQ2683_RS10750.
- H2O + Xanthosine 5-phosphate → phosphate + xanthosine in the cytoplasm. 5-Nucleotidase (XMP) (EC 3.1.3.5), encoded by BQ2683_RS06565 or BQ2683_RS05805 or BQ2683_RS10750.
- ATP + H2O → AMP + H+ + Diphosphate in the cytoplasm. Nucleoside triphosphate pyrophosphorylase (atp) (EC 3.6.1.8, 3.6.1.9), encoded by BQ2683_RS02195.
- dTTP + H2O → dTMP + H+ + Diphosphate in the cytoplasm. Nucleoside triphosphate pyrophosphorylase (dttp) (EC 3.6.1.19), encoded by BQ2683_RS02195.
- ATP + dTMP → ADP + dTDP in the cytoplasm. DTMP Kinase (EC 2.7.4.12, 2.7.4.13, 2.7.4.9), encoded by BQ2683_RS12405.
- H2O + UTP → H+ + Diphosphate + UMP in the cytoplasm. Nucleoside triphosphate pyrophosphorylase (utp) (EC 3.6.1.8, 3.6.1.9), encoded by BQ2683_RS02195.
- ATP + UMP ⇌ ADP + UDP in the cytoplasm. UMP Kinase (EC 2.7.4.14, 2.7.4.22, 2.7.4.4), encoded by BQ2683_RS10705.
- H2O + ITP(3-) → H+ + IMP + Diphosphate in the cytoplasm. Nucleoside Triphosphate Pyrophosphorylase (ITP) (EC 3.6.1.-, 3.6.1.8, 3.6.1.9), encoded by BQ2683_RS02620.
- L-aspartate + GTP + IMP → N6-(1,2-Dicarboxyethyl)-AMP + GDP + 2 H+ + phosphate in the cytoplasm. Adenylosuccinate Synthase (EC 6.3.4.4), encoded by BQ2683_RS01735.
- H2O + IMP + NAD+ → H+ + NADH + Xanthosine 5-phosphate in the cytoplasm. IMP Dehydrogenase (EC 1.1.1.205), encoded by BQ2683_RS04925.
- H2O + Guanosine 3,5-bis(diphosphate) → GDP + Diphosphate in the cytoplasm. guanosine-3,5-bis(diphosphate) 3-diphosphatase (EC 3.1.7.2), encoded by BQ2683_RS02165.
- GDP + Reduced thioredoxin → dGDP + H2O + Oxidized thioredoxin in the cytoplasm. Ribonucleoside-Diphosphate Reductase (GDP) (EC 1.17.4.1), encoded by BQ2683_RS01320.
- ATP + dGMP ⇌ ADP + dGDP in the cytoplasm. Deoxyguanylate Kinase (dGMP:ATP) (EC 2.7.4.12, 2.7.4.13, 2.7.4.8), encoded by BQ2683_RS09560.
- ATP + Reduced thioredoxin → dATP + H2O + Oxidized thioredoxin in the cytoplasm. ribonucleoside-triphosphate reductase (ATP) (EC 1.17.4.2), encoded by BQ2683_RS05910.
- GTP + Reduced thioredoxin → dGTP + H2O + Oxidized thioredoxin in the cytoplasm. ribonucleoside-triphosphate reductase (GTP) (EC 1.17.4.2), encoded by BQ2683_RS05910.
- dGTP + H2O → dGMP + H+ + Diphosphate in the cytoplasm. Nucleoside triphosphate pyrophosphorylase (dgtp) (EC 3.6.1.-, 3.6.1.19, 3.6.1.9), encoded by BQ2683_RS02195.
- dGMP + H2O → Deoxyguanosine + phosphate in the cytoplasm. 5-Nucleotidase (dGMP) (EC 3.1.3.5, 3.1.3.89), encoded by BQ2683_RS06565 or BQ2683_RS10750 or BQ2683_RS05805.
- Reduced thioredoxin + UTP → dUTP + H2O + Oxidized thioredoxin in the cytoplasm. ribonucleoside-triphosphate reductase (UTP) (EC 1.17.4.2), encoded by BQ2683_RS05910.
- ATP + dUMP ⇌ ADP + dUDP in the cytoplasm. ATP:dUMP Phosphotransferase (EC 3.2.1.18), encoded by BQ2683_RS12405.
- H2O + Uridine → D-ribose + uracil in the cytoplasm. Uridine hydrolase (EC 3.2.2.3), encoded by BQ2683_RS09530.

Subsystem: Nucleotide interconversion